Predicted complex CES3-COXFA4-HTRA3-TMEM25
Organism: Homo sapiens
Complex Portal accession: CPX-19530

Components:
- COXFA4 (Cytochrome c oxidase subunit FA4, UniProt O00483)
- HTRA3 (Serine protease HTRA3, UniProt P83110)
- CES3 (Carboxylesterase 3, UniProt Q6UWW8)
- TMEM25 (Transmembrane protein 25, UniProt Q86YD3)

hu.MAP: huMAP3_02189.1
Evidence: machine learning method evidence used in automatic assertion (ECO:0008004)